Fatty acid biosynthesis in Vagococcus hydrophili

Class: Lipid metabolism. Proteins placed by automatic annotation (unreviewed entries).

Member: beta-ketoacyl-[acyl-carrier-protein] synthase III (EC 2.3.1.180). Genes: fabH (G7082_11600, A0A6G8AVR0)
  malonyl-[ACP] + acetyl-CoA + H(+) = 3-oxobutanoyl-[ACP] + CO2 + CoA [RHEA:12080]
Member: 3-oxoacyl-[acyl-carrier-protein] reductase (EC 1.1.1.100). Genes: fabG (G7082_11620, A0A6G8AVT8)
  a (3R)-hydroxyacyl-[ACP] + NADP(+) = a 3-oxoacyl-[ACP] + NADPH + H(+) [RHEA:17397]
Member: trans-2-enoyl-CoA reductase (NAD(+)) (EC 1.3.1.44). Genes: fabV (G7082_14610, A0A6G8AX60)
  a 2,3-saturated acyl-CoA + NAD(+) = a (2E)-enoyl-CoA + NADH + H(+) [RHEA:18177]
Member: beta-ketoacyl-[acyl-carrier-protein] synthase I (EC 2.3.1.41); beta-ketoacyl-[acyl-carrier-protein] synthase II (EC 2.3.1.179). Genes: fabF (G7082_11625, A0A6G8AVH3)
  a fatty acyl-[ACP] + malonyl-[ACP] + H(+) = a 3-oxoacyl-[ACP] + holo-[ACP] + CO2 [RHEA:22836]
  (9Z)-hexadecenoyl-[ACP] + malonyl-[ACP] + H(+) = 3-oxo-(11Z)-octadecenoyl-[ACP] + holo-[ACP] + CO2 [RHEA:55040]
Other members. Genes: acpP (G7082_04170, A0A6G8AS88), acpP (G7082_11605, A0A6G8AVR7), accB (G7082_11630, A0A6G8AXX1)
